1944636.3 (emmamglass/ProbioticsAndWomensHealth): Porphyrin and chlorophyll metabolism
Organism: Parabacteroides provencensis
23 reactions and 26 genes.
The model file names no subsystems; reactions are grouped by the subsystem or pathway that their identifiers have in BiGG, VMH, KEGG or MetaCyc, so a group may be only a fragment of its pathway.
Identifiers like pdi:BDI_0814 are KEGG genes, often of other species, which seem to stand in for this genome's matching genes.

1. Cobyrinate:L-Glutamine Amido-Ligase (Adp-Forming) (rxn06979_c), EC 6.3.5.11
   Cobyrinate + 2 H2O + 2 ATP + 2 L-Glutamine <-> Cob(II)yrinate diamide + 2 ADP + 2 Phosphate + 2 L-Glutamate + 2 H+  (cytosol)
   Genes: pdi:BDI_0814

2. rxn06887 (rxn06887_c), EC 6.3.5.9
   Hydrogenobyrinate + 2 H2O + 2 ATP + 2 L-Glutamine <-> Hydrogenobyrinate diamide + 2 ADP + 2 Phosphate + 2 L-Glutamate + 2 H+  (cytosol)
   Genes: pdi:BDI_0814

3. adenosylcobyric acid synthase (glutamine-hydrolysing) (rxn03540_c), EC 6.3.5.10
   4 H2O + 4 ATP + 4 L-Glutamine + Adenosyl cobyrinate diamide <-> Adenosylcobyric acid + 4 ADP + 4 Phosphate + 4 L-Glutamate + 4 H+  (cytosol)
   Genes: pdi:BDI_1360

4. Adenosylcobinamide-Phosphate Synthase (rxn24142_c), EC 6.3.1.10
   Adenosylcobyric acid + ATP + (R)-1-Aminopropan-2-yl phosphate <-> ADP + Phosphate + H+ + Adenosyl cobinamide phosphate  (cytosol)
   Genes: thv:ADU37_CDS17790 or parc:CI960_03050

5. rxn04413 (rxn04413_c), EC 2.7.1.156
   Adenosyl cobinamide + GTP <-> Adenosyl cobinamide phosphate + GDP + H+  (cytosol)
   Genes: pdi:BDI_3957

6. Adenosyl cobinamide phosphate guanyltransferase (rxn03537_c), EC 2.7.7.62
   GTP + Adenosyl cobinamide phosphate <-> Adenosylcobinamide-GDP + PPi  (cytosol)
   Genes: pdi:BDI_3957

7. Cobs (rxn19322_c), EC 2.7.8.26
   alpha-Ribazole + Adenosylcobinamide-GDP <-> H+ + GMP + Calomide  (cytosol)
   Genes: pdi:BDI_3955

8. Atp:Cob(I)Alamin Co-Beta-Adenosyltransferase (rxn08194_c), EC 2.5.1.17
   Cbl + ATP <-> Calomide + Triphosphate  (cytosol)
   Genes: pdi:BDI_3327 or pdi:BDI_1239

9. ATP:cobinamide Cobeta-adenosyltransferase (rxn05029_c), EC 2.5.1.17
   Cobinamide + ATP <-> Triphosphate + Adenosyl cobinamide  (cytosol)
   Genes: pdi:BDI_3327 or pdi:BDI_1239

10. ATP:cob(I)yrinic acid-a,c-diamide Cobeta-adenosyltransferase (rxn03535_c), EC 2.5.1.17
   Cob(I)yrinate diamide + ATP <-> Adenosyl cobyrinate diamide + Triphosphate  (cytosol)
   Genes: pdi:BDI_3327 or pdi:BDI_1239

11. Adenosyl cobinamide kinase (rxn03536_c), EC 2.7.1.156
   Adenosyl cobinamide + ATP <-> Adenosyl cobinamide phosphate + ADP + H+  (cytosol)
   Genes: pdi:BDI_3957

12. adenosylcobyric acid:(R)-1-aminopropan-2-ol ligase (ADP-forming) (rxn05054_c), EC 6.3.1.10
   1-Aminopropan-2-ol + ATP + Adenosylcobyric acid <-> ADP + Phosphate + H+ + Adenosyl cobinamide  (cytosol)
   Genes: thv:ADU37_CDS17790 or parc:CI960_03050

13. Ferroxidase, Iron Ii:Oxygen Oxidoreductase (rxn31826_c), EC 1.16.3.1
   4 Fe2+ + O2 + 4 H+ <-> 4 fe3 + 2 H2O  (cytosol)
   Genes: gau:GAU_3352 or pbor:BSF38_03864 or pdi:BDI_1362

14. S-Adenosyl-L-Methionine:Cobalt-Precorrin-5B (C1)-Methyltransferase (rxn07587_c), EC 2.1.1.195
   Cobalt-precorrin 5B + S-Adenosyl-L-methionine <-> Cobalt-precorrin 6 + S-Adenosyl-homocysteine + H+  (cytosol)
   Genes: fpa:FPR_29210 or fpr:FP2_02770 or pth:PTH_0951

15. S-Adenosyl-L-methionine:precorrin-3B C17-methyltransferase (rxn03513_c), EC 2.1.1.131
   Precorrin 3B + S-Adenosyl-L-methionine <-> Precorrin 4 + S-Adenosyl-homocysteine + 2 H+  (cytosol)
   Genes: fgo:C4N16_00305

16. precorrin-3B C17-methyltransferase (rxn04047_c), EC 2.1.1.131
   Cobalt-precorrin 3 + S-Adenosyl-L-methionine <-> Cobalt-precorrin 4 + S-Adenosyl-homocysteine + H+  (cytosol)
   Genes: fgo:C4N16_00305

17. Coproporphyrinogen-Iii:S-Adenosyl-L-Methionine Oxidoreductase(Decarboxylating) (rxn32318_c), EC 1.3.98.3, 1.3.99.22
   CoproporphyrinogenIII + 2 S-Adenosyl-L-methionine <-> ProtoporphyrinogenIX + 2 5'-Deoxyadenosine + 2 CO2 + 2 L-Methionine  (cytosol)
   Genes: buy:D8S85_13420 or dys:G7050_03970

18. Anaerobic Cobalt Chelatase (rxn37661_c), EC 4.99.1.3
   Co2+ + Sirohydrochlorin <-> Cobalt-precorrin 2 + 2 H+  (cytosol)
   Genes: kal:KALB_1452 or lgo:JCM16774_2166

19. Magnesium-protoporphyrin IX chelatase (rxn38539_c), EC 6.6.1.1
   Mg + Protoporphyrin + H2O + ATP <-> Mg-protoporphyrin IX + ADP + Phosphate + 3 H+  (cytosol)
   Genes: abri:DFR85_08545 or mka:MK0192

20. L-threonine-O-3-phosphate carboxy-lyase (rxn04385_c), EC 4.1.1.81
   L-Threonine phosphate + H+ -> (R)-1-Aminopropan-2-yl phosphate + CO2  (cytosol)
   Genes: pdi:BDI_2337

21. Hydroxymethylbilane hydro-lyase(cyclizing) (rxn31104_c), EC 4.2.1.75
   Hydroxymethylbilane <-> UroporphyrinogenIII + H2O  (cytosol)
   Genes: ial:IALB_0540 or pdi:BDI_3054

22. CobT (rxn38087_c), EC 2.4.2.21
   Dimethylbenzimidazole + Nicotinate ribonucleotide <-> H+ + Niacin + alpha-Ribazole 5'-phosphate  (cytosol)
   Genes: pdi:BDI_3956

23. alpha-ribazole 5-phosphate phosphatase (rxn03150_c), EC 3.1.3.73
   alpha-Ribazole 5'-phosphate + H2O -> alpha-Ribazole + Phosphate  (cytosol)
   Genes: parc:CI960_03025